Rat-GEM: Keratan sulfate biosynthesis
Organism: Rattus norvegicus
59 reactions and 20 genes.

- CMP-N-acetylneuraminate + l2fn2m2masn → CMP + H+ + keratan sulfate I biosynthesis, precursor 1 in the Golgi apparatus. N-acetyllactosaminide alpha-2,3-sialyltransferase (CMP-N-acetylneuraminate) (EC 2.4.3.6), encoded by St3gal4 or St3gal3.
- keratan sulfate I biosynthesis, precursor 1 + UDP-N-acetylglucosamine → H+ + keratan sulfate I biosynthesis, precursor 2 + UDP in the Golgi apparatus. UDP-GlcNAc:betaGal beta-1,3-N-acetylglucosaminyltransferase (EC 2.4.1.-), encoded by B3gnt7 or B3gnt2 or B4gat1 or B3gnt4 or B3gnt8 or B3gnt3.
- keratan sulfate I biosynthesis, precursor 2 + UDP-galactose → H+ + keratan sulfate I biosynthesis, precursor 3 + UDP in the Golgi apparatus. beta-1,4-galactosyltransferase (keratan sulfate I biosynthesis, precursor 2) (EC 2.4.1.-), encoded by B4galt1 or B4galt2 or B4galt5 or B4galt3.
- keratan sulfate I biosynthesis, precursor 3 + UDP-N-acetylglucosamine → H+ + keratan sulfate I biosynthesis, precursor 4 + UDP in the Golgi apparatus. UDP-GlcNAc:betaGal beta-1,3-N-acetylglucosaminyltransferase (EC 2.4.1.-), encoded by B3gnt7 or B3gnt2 or B4gat1 or B3gnt4 or B3gnt8 or B3gnt3.
- keratan sulfate I biosynthesis, precursor 4 + PAPS → H+ + keratan sulfate I biosynthesis, precursor 5 + PAP in the Golgi apparatus. carbohydrate sulfotransferase (keratan sulfate I biosynthesis, precursor 4) (EC 2.8.2.-), encoded by Chst4 or Chst2 or Chst6 [Chst5].
- keratan sulfate I biosynthesis, precursor 5 + UDP-galactose → H+ + keratan sulfate I biosynthesis, precursor 6 + UDP in the Golgi apparatus. beta-1,4-galactosyltransferase (keratan sulfate I biosynthesis, precursor 5) (EC 2.4.1.-), encoded by B4galt1 or B4galt2 or B4galt5 or B4galt3.
- keratan sulfate I biosynthesis, precursor 6 + UDP-N-acetylglucosamine → H+ + keratan sulfate I biosynthesis, precursor 7 + UDP in the Golgi apparatus. UDP-GlcNAc:betaGal beta-1,3-N-acetylglucosaminyltransferase (EC 2.4.1.-), encoded by B3gnt7 or B3gnt2 or B4gat1 or B3gnt4 or B3gnt8 or B3gnt3.
- keratan sulfate I biosynthesis, precursor 7 + PAPS → H+ + keratan sulfate I biosynthesis, precursor 8 + PAP in the Golgi apparatus. carbohydrate sulfotransferase (keratan sulfate I biosynthesis, precursor 7) (EC 2.8.2.-), encoded by Chst4 or Chst2 or Chst6 [Chst5].
- keratan sulfate I biosynthesis, precursor 8 + UDP-galactose → H+ + keratan sulfate I biosynthesis, precursor 9 + UDP in the Golgi apparatus. beta-1,4-galactosyltransferase (keratan sulfate I biosynthesis, precursor 8) (EC 2.4.1.-), encoded by B4galt1 or B4galt2 or B4galt5 or B4galt3.
- keratan sulfate I biosynthesis, precursor 9 + UDP-N-acetylglucosamine → H+ + keratan sulfate I biosynthesis, precursor 10 + UDP in the Golgi apparatus. UDP-GlcNAc:betaGal beta-1,3-N-acetylglucosaminyltransferase (EC 2.4.1.-), encoded by B3gnt7 or B3gnt2 or B4gat1 or B3gnt4 or B3gnt8 or B3gnt3.
- keratan sulfate I biosynthesis, precursor 10 + PAPS → H+ + keratan sulfate I biosynthesis, precursor 11 + PAP in the Golgi apparatus. carbohydrate sulfotransferase (keratan sulfate I biosynthesis, precursor 10) (EC 2.8.2.-), encoded by Chst4 or Chst2 or Chst6 [Chst5].
- keratan sulfate I biosynthesis, precursor 11 + UDP-galactose → H+ + keratan sulfate I biosynthesis, precursor 12 + UDP in the Golgi apparatus. beta-1,4-galactosyltransferase (keratan sulfate I biosynthesis, precursor 11) (EC 2.4.1.-), encoded by B4galt1 or B4galt2 or B4galt5 or B4galt3.
- keratan sulfate I biosynthesis, precursor 12 + UDP-N-acetylglucosamine → H+ + keratan sulfate I biosynthesis, precursor 13 + UDP in the Golgi apparatus. UDP-GlcNAc:betaGal beta-1,3-N-acetylglucosaminyltransferase (EC 2.4.1.-), encoded by B3gnt7 or B3gnt2 or B4gat1 or B3gnt4 or B3gnt8 or B3gnt3.
- keratan sulfate I biosynthesis, precursor 13 + PAPS → H+ + keratan sulfate I biosynthesis, precursor 14 + PAP in the Golgi apparatus. carbohydrate sulfotransferase (keratan sulfate I biosynthesis, precursor 13) (EC 2.8.2.-), encoded by Chst4 or Chst2 or Chst6 [Chst5].
- keratan sulfate I biosynthesis, precursor 14 + UDP-galactose → H+ + keratan sulfate I biosynthesis, precursor 15 + UDP in the Golgi apparatus. beta-1,4-galactosyltransferase (keratan sulfate I biosynthesis, precursor 14) (EC 2.4.1.-), encoded by B4galt1 or B4galt2 or B4galt5 or B4galt3.
- keratan sulfate I biosynthesis, precursor 15 + UDP-N-acetylglucosamine → H+ + keratan sulfate I biosynthesis, precursor 16 + UDP in the Golgi apparatus. UDP-GlcNAc:betaGal beta-1,3-N-acetylglucosaminyltransferase (EC 2.4.1.-), encoded by B3gnt7 or B3gnt2 or B4gat1 or B3gnt4 or B3gnt8 or B3gnt3.
- keratan sulfate I biosynthesis, precursor 16 + PAPS → H+ + keratan sulfate I biosynthesis, precursor 17 + PAP in the Golgi apparatus. carbohydrate sulfotransferase (keratan sulfate I biosynthesis, precursor 16) (EC 2.8.2.-), encoded by Chst4 or Chst2 or Chst6 [Chst5].
- keratan sulfate I biosynthesis, precursor 17 + UDP-galactose → H+ + keratan sulfate I biosynthesis, precursor 18 + UDP in the Golgi apparatus. beta-1,4-galactosyltransferase (keratan sulfate I biosynthesis, precursor 17) (EC 2.4.1.-), encoded by B4galt1 or B4galt2 or B4galt5 or B4galt3.
- keratan sulfate I biosynthesis, precursor 18 + UDP-N-acetylglucosamine → H+ + keratan sulfate I biosynthesis, precursor 19 + UDP in the Golgi apparatus. UDP-GlcNAc:betaGal beta-1,3-N-acetylglucosaminyltransferase (EC 2.4.1.-), encoded by B3gnt7 or B3gnt2 or B4gat1 or B3gnt4 or B3gnt8 or B3gnt3.
- keratan sulfate I biosynthesis, precursor 19 + PAPS → H+ + keratan sulfate I biosynthesis, precursor 20 + PAP in the Golgi apparatus. carbohydrate sulfotransferase (keratan sulfate I biosynthesis, precursor 19) (EC 2.8.2.-), encoded by Chst4 or Chst2 or Chst6 [Chst5].
- keratan sulfate I biosynthesis, precursor 20 + UDP-galactose → H+ + keratan sulfate I biosynthesis, precursor 21 + UDP in the Golgi apparatus. beta-1,4-galactosyltransferase (keratan sulfate I biosynthesis, precursor 20) (EC 2.4.1.-), encoded by B4galt1 or B4galt2 or B4galt5 or B4galt3.
- keratan sulfate I biosynthesis, precursor 21 + UDP-N-acetylglucosamine → H+ + keratan sulfate I biosynthesis, precursor 22 + UDP in the Golgi apparatus. UDP-GlcNAc:betaGal beta-1,3-N-acetylglucosaminyltransferase (EC 2.4.1.-), encoded by B3gnt7 or B3gnt2 or B4gat1 or B3gnt4 or B3gnt8 or B3gnt3.
- keratan sulfate I biosynthesis, precursor 22 + PAPS → H+ + keratan sulfate I biosynthesis, precursor 23 + PAP in the Golgi apparatus. carbohydrate sulfotransferase (keratan sulfate I biosynthesis, precursor 22) (EC 2.8.2.-), encoded by Chst4 or Chst2 or Chst6 [Chst5].
- keratan sulfate I biosynthesis, precursor 23 + UDP-galactose → H+ + keratan sulfate I biosynthesis, precursor 24 + UDP in the Golgi apparatus. beta-1,4-galactosyltransferase (keratan sulfate I biosynthesis, precursor 23) (EC 2.4.1.-), encoded by B4galt1 or B4galt2 or B4galt5 or B4galt3.
- keratan sulfate I biosynthesis, precursor 24 + UDP-N-acetylglucosamine → H+ + keratan sulfate I biosynthesis, precursor 25 + UDP in the Golgi apparatus. UDP-GlcNAc:betaGal beta-1,3-N-acetylglucosaminyltransferase (EC 2.4.1.-), encoded by B3gnt7 or B3gnt2 or B4gat1 or B3gnt4 or B3gnt8 or B3gnt3.
- keratan sulfate I biosynthesis, precursor 25 + PAPS → H+ + keratan sulfate I biosynthesis, precursor 26 + PAP in the Golgi apparatus. carbohydrate sulfotransferase (keratan sulfate I biosynthesis, precursor 25) (EC 2.8.2.-), encoded by Chst4 or Chst2 or Chst6 [Chst5].
- keratan sulfate I biosynthesis, precursor 26 + UDP-galactose → H+ + keratan sulfate I biosynthesis, precursor 27 + UDP in the Golgi apparatus. beta-1,4-galactosyltransferase (keratan sulfate I biosynthesis, precursor 26) (EC 2.4.1.-), encoded by B4galt1 or B4galt2 or B4galt5 or B4galt3.
- keratan sulfate I biosynthesis, precursor 27 + UDP-N-acetylglucosamine → H+ + keratan sulfate I biosynthesis, precursor 28 + UDP in the Golgi apparatus. UDP-GlcNAc:betaGal beta-1,3-N-acetylglucosaminyltransferase (EC 2.4.1.-), encoded by B3gnt7 or B3gnt2 or B4gat1 or B3gnt4 or B3gnt8 or B3gnt3.
- keratan sulfate I biosynthesis, precursor 28 + PAPS → H+ + keratan sulfate I biosynthesis, precursor 29 + PAP in the Golgi apparatus. carbohydrate sulfotransferase (keratan sulfate I biosynthesis, precursor 28) (EC 2.8.2.-), encoded by Chst4 or Chst2 or Chst6 [Chst5].
- keratan sulfate I biosynthesis, precursor 29 + UDP-galactose → H+ + keratan sulfate I biosynthesis, precursor 30 + UDP in the Golgi apparatus. beta-1,4-galactosyltransferase (keratan sulfate I biosynthesis, precursor 29) (EC 2.4.1.-), encoded by B4galt1 or B4galt2 or B4galt5 or B4galt3.
- keratan sulfate I biosynthesis, precursor 30 + UDP-N-acetylglucosamine → H+ + keratan sulfate I biosynthesis, precursor 31 + UDP in the Golgi apparatus. UDP-GlcNAc:betaGal beta-1,3-N-acetylglucosaminyltransferase (EC 2.4.1.-), encoded by B3gnt7 or B3gnt2 or B4gat1 or B3gnt4 or B3gnt8 or B3gnt3.
- keratan sulfate I biosynthesis, precursor 31 + PAPS → H+ + keratan sulfate I biosynthesis, precursor 32 + PAP in the Golgi apparatus. carbohydrate sulfotransferase (keratan sulfate I biosynthesis, precursor 31) (EC 2.8.2.-), encoded by Chst4 or Chst2 or Chst6 [Chst5].
- keratan sulfate I biosynthesis, precursor 32 + UDP-galactose → H+ + keratan sulfate I biosynthesis, precursor 33 + UDP in the Golgi apparatus. beta-1,4-galactosyltransferase (keratan sulfate I biosynthesis, precursor 32) (EC 2.4.1.-), encoded by B4galt1 or B4galt2 or B4galt5 or B4galt3.
- keratan sulfate I biosynthesis, precursor 33 + UDP-N-acetylglucosamine → H+ + keratan sulfate I biosynthesis, precursor 34 + UDP in the Golgi apparatus. UDP-GlcNAc:betaGal beta-1,3-N-acetylglucosaminyltransferase (EC 2.4.1.-), encoded by B3gnt7 or B3gnt2 or B4gat1 or B3gnt4 or B3gnt8 or B3gnt3.
- keratan sulfate I biosynthesis, precursor 34 + PAPS → H+ + keratan sulfate I biosynthesis, precursor 35 + PAP in the Golgi apparatus. carbohydrate sulfotransferase (keratan sulfate I biosynthesis, precursor 34) (EC 2.8.2.-), encoded by Chst4 or Chst2 or Chst6 [Chst5].
- keratan sulfate I biosynthesis, precursor 35 + UDP-galactose → H+ + keratan sulfate I biosynthesis, precursor 36 + UDP in the Golgi apparatus. beta-1,4-galactosyltransferase (keratan sulfate I biosynthesis, precursor 35) (EC 2.4.1.-), encoded by B4galt1 or B4galt2 or B4galt5 or B4galt3.
- keratan sulfate I biosynthesis, precursor 36 + PAPS → H+ + keratan sulfate I + PAP in the Golgi apparatus. chondroitin 6-sulfotransferase (keratan sulfate I biosynthesis, precursor 36) (EC 2.8.2.17, 2.8.2.21), encoded by Chst3 or Chst7 or Chst1.
- CMP-N-acetylneuraminate + core 2 → CMP + H+ + keratan sulfate II biosynthesis, precursor 1 in the Golgi apparatus. beta-galactoside alpha-2,3-sialyltransferase (CMP-N-acetylneuraminate) (EC 2.4.3.4), encoded by St3gal1 or St3gal4 or St3gal2.
- keratan sulfate II biosynthesis, precursor 1 + UDP-galactose → H+ + keratan sulfate II biosynthesis, precursor 2 + UDP in the Golgi apparatus. beta-1,4-galactosyltransferase (keratan sulfate II biosynthesis, precursor 1) (EC 2.4.1.-), encoded by B4galt1 or B4galt2 or B4galt5 or B4galt3.
- keratan sulfate II biosynthesis, precursor 2 + UDP-N-acetylglucosamine → H+ + keratan sulfate II biosynthesis, precursor 3 + UDP in the Golgi apparatus. UDP-GlcNAc:betaGal beta-1,3-N-acetylglucosaminyltransferase (EC 2.4.1.-), encoded by B3gnt7 or B3gnt2 or B4gat1 or B3gnt4 or B3gnt8 or B3gnt3.
- keratan sulfate II biosynthesis, precursor 3 + UDP-galactose → H+ + keratan sulfate II biosynthesis, precursor 4 + UDP in the Golgi apparatus. beta-1,4-galactosyltransferase (keratan sulfate II biosynthesis, precursor 3) (EC 2.4.1.-), encoded by B4galt1 or B4galt2 or B4galt5 or B4galt3.
- keratan sulfate II biosynthesis, precursor 4 + UDP-N-acetylglucosamine → H+ + keratan sulfate II biosynthesis, precursor 5 + UDP in the Golgi apparatus. UDP-GlcNAc:betaGal beta-1,3-N-acetylglucosaminyltransferase (EC 2.4.1.-), encoded by B3gnt7 or B3gnt2 or B4gat1 or B3gnt4 or B3gnt8 or B3gnt3.
- keratan sulfate II biosynthesis, precursor 5 + PAPS → H+ + keratan sulfate II biosynthesis, precursor 6 + PAP in the Golgi apparatus. carbohydrate sulfotransferase (keratan sulfate II biosynthesis, precursor 5) (EC 2.8.2.-), encoded by Chst4 or Chst2 or Chst6 [Chst5].
- keratan sulfate II biosynthesis, precursor 6 + UDP-galactose → H+ + keratan sulfate II biosynthesis, precursor 7 + UDP in the Golgi apparatus. beta-1,4-galactosyltransferase (keratan sulfate II biosynthesis, precursor 6) (EC 2.4.1.-), encoded by B4galt1 or B4galt2 or B4galt5 or B4galt3.
- keratan sulfate II biosynthesis, precursor 7 + UDP-N-acetylglucosamine → H+ + keratan sulfate II biosynthesis, precursor 8 + UDP in the Golgi apparatus. UDP-GlcNAc:betaGal beta-1,3-N-acetylglucosaminyltransferase (EC 2.4.1.-), encoded by B3gnt7 or B3gnt2 or B4gat1 or B3gnt4 or B3gnt8 or B3gnt3.
- keratan sulfate II biosynthesis, precursor 8 + PAPS → H+ + keratan sulfate II biosynthesis, precursor 9 + PAP in the Golgi apparatus. carbohydrate sulfotransferase (keratan sulfate II biosynthesis, precursor 8) (EC 2.8.2.-), encoded by Chst6 [Chst5] or Chst4 or Chst2.
- keratan sulfate II biosynthesis, precursor 9 + UDP-galactose → H+ + keratan sulfate II biosynthesis, precursor 10 + UDP in the Golgi apparatus. beta-1,4-galactosyltransferase (keratan sulfate II biosynthesis, precursor 9) (EC 2.4.1.-), encoded by B4galt1 or B4galt2 or B4galt5 or B4galt3.
- keratan sulfate II biosynthesis, precursor 10 + PAPS → H+ + keratan sulfate II (core 2-linked) + PAP in the Golgi apparatus. chondroitin 6-sulfotransferase (keratan sulfate II biosynthesis, precursor 10) (EC 2.8.2.17, 2.8.2.21), encoded by Chst3 or Chst7 or Chst1.
- core 4 + 2 UDP-galactose → 2 H+ + keratan sulfate II (core 4-linked), biosynthesis, precursor 1 + 2 UDP in the Golgi apparatus. beta-1,4-galactosyltransferase (core 4) (EC 2.4.1.-), encoded by B4galt1 or B4galt2 or B4galt5 or B4galt3.
- CMP-N-acetylneuraminate + keratan sulfate II (core 4-linked), biosynthesis, precursor 1 → CMP + H+ + keratan sulfate II (core 4-linked), biosynthesis, precursor 2 in the Golgi apparatus. beta-galactoside alpha-2,3-sialyltransferase (CMP-N-acetylneuraminate) (EC 2.4.3.4), encoded by St3gal1 or St3gal4 or St3gal2.
- keratan sulfate II (core 4-linked), biosynthesis, precursor 2 + UDP-N-acetylglucosamine → H+ + keratan sulfate II (core 4-linked), biosynthesis, precursor 3 + UDP in the Golgi apparatus. UDP-GlcNAc:betaGal beta-1,3-N-acetylglucosaminyltransferase (EC 2.4.1.-), encoded by B3gnt7 or B3gnt2 or B4gat1 or B3gnt4 or B3gnt8 or B3gnt3.
- keratan sulfate II (core 4-linked), biosynthesis, precursor 3 + UDP-galactose → H+ + keratan sulfate II (core 4-linked), biosynthesis, precursor 4 + UDP in the Golgi apparatus. beta-1,4-galactosyltransferase (EC 2.4.1.-), encoded by B4galt1 or B4galt2 or B4galt5 or B4galt3.
- keratan sulfate II (core 4-linked), biosynthesis, precursor 4 + UDP-N-acetylglucosamine → H+ + keratan sulfate II (core 4-linked), biosynthesis, precursor 5 + UDP in the Golgi apparatus. UDP-GlcNAc:betaGal beta-1,3-N-acetylglucosaminyltransferase (EC 2.4.1.-), encoded by B3gnt7 or B3gnt2 or B4gat1 or B3gnt4 or B3gnt8 or B3gnt3.
- keratan sulfate II (core 4-linked), biosynthesis, precursor 5 + PAPS → H+ + keratan sulfate II (core 4-linked), biosynthesis, precursor 6 + PAP in the Golgi apparatus. carbohydrate sulfotransferase (EC 2.8.2.-), encoded by Chst4 or Chst2 or Chst6 [Chst5].
- keratan sulfate II (core 4-linked), biosynthesis, precursor 6 + UDP-galactose → H+ + keratan sulfate II (core 4-linked), biosynthesis, precursor 7 + UDP in the Golgi apparatus. beta-1,4-galactosyltransferase (EC 2.4.1.-), encoded by B4galt1 or B4galt2 or B4galt5 or B4galt3.
- keratan sulfate II (core 4-linked), biosynthesis, precursor 7 + UDP-N-acetylglucosamine → H+ + keratan sulfate II (core 4-linked), biosynthesis, precursor 8 + UDP in the Golgi apparatus. UDP-GlcNAc:betaGal beta-1,3-N-acetylglucosaminyltransferase (EC 2.4.1.-), encoded by B3gnt7 or B3gnt2 or B4gat1 or B3gnt4 or B3gnt8 or B3gnt3.
- keratan sulfate II (core 4-linked), biosynthesis, precursor 8 + PAPS → H+ + keratan sulfate II (core 4-linked), biosynthesis, precursor 9 + PAP in the Golgi apparatus. carbohydrate sulfotransferase (EC 2.8.2.-), encoded by Chst4 or Chst2 or Chst6 [Chst5].
- keratan sulfate II (core 4-linked), biosynthesis, precursor 9 + UDP-galactose → H+ + keratan sulfate II (core 4-linked), biosynthesis, precursor 10 + UDP in the Golgi apparatus. beta-1,4-galactosyltransferase (EC 2.4.1.-), encoded by B4galt1 or B4galt2 or B4galt5 or B4galt3.
- keratan sulfate II (core 4-linked), biosynthesis, precursor 10 + PAPS → H+ + keratan sulfate II (core 4-linked) + PAP in the Golgi apparatus. carbohydrate sulfotransferase (EC 2.8.2.17, 2.8.2.21), encoded by Chst3 or Chst7 or Chst1.